5-phospho-alpha-D-ribose 1-diphosphate biosynthesis in Amnibacterium kyonggiense

Class: Metabolic intermediate biosynthesis. Proteins placed by automatic annotation (unreviewed entries).

Sub-pathway: 5-phospho-alpha-D-ribose 1-diphosphate from D-ribose 5-phosphate (route I)
Step 1 of 1: ribose-phosphate diphosphokinase (EC 2.7.6.1). Genes: prs (CLV52_1263, A0A4R7FSD3)
  D-ribose 5-phosphate + ATP = 5-phospho-alpha-D-ribose 1-diphosphate + AMP + H(+) [RHEA:15609]
